Exchange with the medium in the metabolic network bigg_iML1515 of Escherichia coli (strain K12) (part 1 of 2)

- H+ exchange (EX_h_e): H(+) [extracellular region] <=> H(+) [model boundary]
- Galactitol exchange (EX_galt_e): galactitol [extracellular region] => galactitol [model boundary]
- D-Gluconate exchange (EX_glcn_e): D-gluconate [extracellular region] => D-gluconate [model boundary]
- L-Glutamine exchange (EX_gln__L_e): L-glutamine [extracellular region] => L-glutamine [model boundary]
- Glycerol 3-phosphate exchange (EX_glyc3p_e): sn-glycerol 3-phosphate [extracellular region] => sn-glycerol 3-phosphate [model boundary]
- D-Glyceraldehyde exchange (EX_glyald_e): D-glyceraldehyde [extracellular region] => D-glyceraldehyde [model boundary]
- Glycine betaine exchange (EX_glyb_e): glycine betaine [extracellular region] => glycine betaine [model boundary]
- Glycerol 2-phosphate exchange (EX_glyc2p_e): glycerol 2-phosphate [extracellular region] => glycerol 2-phosphate [model boundary]
- Glycerol exchange (EX_glyc_e): glycerol [extracellular region] => glycerol [model boundary]
- Glycine exchange (EX_gly_e): glycine [extracellular region] => glycine [model boundary]
- Oxidized glutathione exchange (EX_gthox_e): glutathione disulfide [extracellular region] => glutathione disulfide [model boundary]
- Reduced glutathione exchange (EX_gthrd_e): glutathione [extracellular region] => glutathione [model boundary]
- Hydrogen sulfide exchange (EX_h2s_e): hydrogen sulfide [extracellular region] => hydrogen sulfide [model boundary]
- H2 exchange (EX_h2_e): H2 [extracellular region] => H2 [model boundary]
- 3-hydroxycinnamic acid exchange (EX_3hcinnm_e): (2E)-3-(3-hydroxyphenyl)prop-2-enoate [extracellular region] => (2E)-3-(3-hydroxyphenyl)prop-2-enoate [model boundary]
- Hg2+ exchange (EX_hg2_e): Hg(2+) [extracellular region] => Hg(2+) [model boundary]
- L-Histidine exchange (EX_his__L_e): L-histidine [extracellular region] => L-histidine [model boundary]
- L-Homoserine exchange (EX_hom__L_e): L-homoserine [extracellular region] => L-homoserine [model boundary]
- 3-(3-hydroxy-phenyl)propionate exchange (EX_3hpppn_e): 3-(3-hydroxyphenyl)propanoate [extracellular region] => 3-(3-hydroxyphenyl)propanoate [model boundary]
- Hexanoate (n-C6:0) exchange (EX_hxa_e): hexanoate [extracellular region] => hexanoate [model boundary]
- L-Isoleucine exchange (EX_ile__L_e): L-isoleucine [extracellular region] => L-isoleucine [model boundary]
- Isethionic acid exchange (EX_isetac_e): 2-hydroxyethane-1-sulfonate [extracellular region] => 2-hydroxyethane-1-sulfonate [model boundary]
- K+ exchange (EX_k_e): K(+) [extracellular region] <=> K(+) [model boundary]
- L-Lactate exchange (EX_lac__L_e): (S)-lactate [extracellular region] => (S)-lactate [model boundary]
- L-alanine-D-glutamate exchange (EX_LalaDglu_e): L-alanyl-D-glutamate [extracellular region] => L-alanyl-D-glutamate [model boundary]
- L-alanine-L-glutamate exchange (EX_LalaLglu_e): L-alanyl-L-glutamate [extracellular region] => L-alanyl-L-glutamate [model boundary]
- D-Malate exchange (EX_mal__D_e): (R)-malate [extracellular region] => (R)-malate [model boundary]
- Methanol exchange (EX_meoh_e): methanol [extracellular region] => methanol [model boundary]
- D-Methionine exchange (EX_met__D_e): D-methionine [extracellular region] => D-methionine [model boundary]
- L-Methionine exchange (EX_met__L_e): L-methionine [extracellular region] => L-methionine [model boundary]
- Mg exchange (EX_mg2_e): Mg(2+) [extracellular region] <=> Mg(2+) [model boundary]
- Minocycline exchange (EX_mincyc_e): minocycline [extracellular region] => minocycline [model boundary]
- Mn2+ exchange (EX_mn2_e): Mn(2+) [extracellular region] <=> Mn(2+) [model boundary]
- Molybdate exchange (EX_mobd_e): molybdate [extracellular region] <=> molybdate [model boundary]
- Methanesulfonate exchange (EX_mso3_e): methanesulfonate [extracellular region] => methanesulfonate [model boundary]
- Sodium exchange (EX_na1_e): Na(+) [extracellular region] <=> Na(+) [model boundary]. EC 7.2.4.5
- Nicotinate exchange (EX_nac_e): nicotinate [extracellular region] => nicotinate [model boundary]
- Nitrite exchange (EX_no2_e): nitrite [extracellular region] => nitrite [model boundary]
- Ammonia exchange (EX_nh4_e): NH4(+) [extracellular region] <=> NH4(+) [model boundary]
- Ni2+ exchange (EX_ni2_e): Ni(2+) [extracellular region] <=> Ni(2+) [model boundary]
- NMN exchange (EX_nmn_e): beta-nicotinamide D-ribonucleotide [extracellular region] => beta-nicotinamide D-ribonucleotide [model boundary]
- Nitrate exchange (EX_no3_e): nitrate [extracellular region] => nitrate [model boundary]
- Novobiocin exchange (EX_novbcn_e): novobiocin [extracellular region] => novobiocin [model boundary]
- O2 exchange (EX_o2_e): O2 [extracellular region] <=> O2 [model boundary]
- Ornithine exchange (EX_orn_e): L-ornithine [extracellular region] => L-ornithine [model boundary]
- Orotate exchange (EX_orot_e): orotate [extracellular region] => orotate [model boundary]
- Phenylacetaldehyde exchange (EX_pacald_e): 2-phenylacetaldehyde [extracellular region] => 2-phenylacetaldehyde [model boundary]
- Phenethylamine exchange (EX_peamn_e): 2-phenylethylamine [extracellular region] => 2-phenylethylamine [model boundary]
- Protoheme exchange (EX_pheme_e): heme b [extracellular region] => heme b [model boundary]
- L-Phenylalanine exchange (EX_phe__L_e): L-phenylalanine [extracellular region] => L-phenylalanine [model boundary]
- (R)-Pantothenate exchange (EX_pnto__R_e): (R)-pantothenate [extracellular region] => (R)-pantothenate [model boundary]
- Propanal exchange (EX_ppal_e): propanal [extracellular region] => propanal [model boundary]
- Propionate exchange (EX_ppa_e): propanoate [extracellular region] => propanoate [model boundary]
- Phenylpropanoate exchange (EX_pppn_e): 3-phenylpropanoate [extracellular region] => 3-phenylpropanoate [model boundary]
- Phosphonate exchange (EX_ppt_e): phosphonate [extracellular region] => phosphonate [model boundary]
- Psicoselysine exchange (EX_psclys_e): N(6)-(D-psicosyl)-L-lysine [extracellular region] => N(6)-(D-psicosyl)-L-lysine [model boundary]
- Putrescine exchange (EX_ptrc_e): putrescine [extracellular region] => putrescine [model boundary]
- Pyridoxamine exchange (EX_pydam_e): pyridoxamine [extracellular region] => pyridoxamine [model boundary]
- Pyridoxine exchange (EX_pydxn_e): pyridoxine [extracellular region] => pyridoxine [model boundary]
- Pyridoxal exchange (EX_pydx_e): pyridoxal [extracellular region] => pyridoxal [model boundary]
- Pyruvate exchange (EX_pyr_e): pyruvate [extracellular region] => pyruvate [model boundary]
- Rifampin exchange (EX_rfamp_e): rifampicin [extracellular region] => rifampicin [model boundary]
- D-Ribose exchange (EX_rib__D_e): D-ribose [extracellular region] => D-ribose [model boundary]
- D-Sorbitol exchange (EX_sbt__D_e): D-sorbitol [extracellular region] => D-sorbitol [model boundary]
- Selenite exchange (EX_slnt_e): selenite [extracellular region] <=> selenite [model boundary]
- Selenate exchange (EX_sel_e): selenate [extracellular region] <=> selenate [model boundary]
- L-Serine exchange (EX_ser__L_e): L-serine [extracellular region] => L-serine [model boundary]
- Shikimate exchange (EX_skm_e): shikimate [extracellular region] => shikimate [model boundary]
- Sulfur dioxide exchange (EX_so2_e): sulfur dioxide [extracellular region] => sulfur dioxide [model boundary]
- Sulfite exchange (EX_so3_e): sulfite [extracellular region] => sulfite [model boundary]
- Sulfate exchange (EX_so4_e): sulfate [extracellular region] <=> sulfate [model boundary]
- Spermidine exchange (EX_spmd_e): spermidine [extracellular region] => spermidine [model boundary]
- Succinate exchange (EX_succ_e): succinate [extracellular region] => succinate [model boundary]
- Sulfoacetate exchange (EX_sulfac_e): sulfoacetate [extracellular region] => sulfoacetate [model boundary]
- L-tartrate exchange (EX_tartr__L_e): (2R,3R)-tartrate [extracellular region] => (2R,3R)-tartrate [model boundary]
- Taurine exchange (EX_taur_e): taurine [extracellular region] => taurine [model boundary]
- Thiocyanate exchange (EX_tcynt_e): thiocyanate [extracellular region] => thiocyanate [model boundary]
- Thymidine exchange (EX_thymd_e): thymidine [extracellular region] => thymidine [model boundary]
- L-Threonine O-3-phosphate exchange (EX_thrp_e): O-phospho-L-threonine [extracellular region] => O-phospho-L-threonine [model boundary]
- L-Threonine exchange (EX_thr__L_e): L-threonine [extracellular region] => L-threonine [model boundary]
- Trimethylamine exchange (EX_tma_e): trimethylamine [extracellular region] => trimethylamine [model boundary]
- Thiosulfate exchange (EX_tsul_e): thiosulfate [extracellular region] => thiosulfate [model boundary]
- Tetracycline exchange (EX_ttrcyc_e): tetracycline [extracellular region] => tetracycline [model boundary]
- Tungstate exchange (EX_tungs_e): tungstate [extracellular region] <=> tungstate [model boundary]
- Tyramine exchange (EX_tym_e): tyramine [extracellular region] => tyramine [model boundary]
- Urate exchange (EX_urate_e): urate [extracellular region] => urate [model boundary]
- L-Valine exchange (EX_val__L_e): L-valine [extracellular region] => L-valine [model boundary]
- Xanthine exchange (EX_xan_e): xanthine [extracellular region] => xanthine [model boundary]
- D-Xylose exchange (EX_xyl__D_e): D-xylose [extracellular region] => D-xylose [model boundary]
- Zinc exchange (EX_zn2_e): Zn(2+) [extracellular region] <=> Zn(2+) [model boundary]
- Sink needed to allow oxamate to leave system (DM_oxam_c): oxamate [cytoplasm] => oxamate [model boundary]
- (BIOMASS_EXT): biomass [cytoplasm] => biomass [model boundary]
- Chitobiose exchange (EX_chtbs_e): N,N'-diacetylchitobiose [extracellular region] => N,N'-diacetylchitobiose [model boundary]
- 2-Dehydro-3-deoxy-D-gluconate exchange (EX_2ddglcn_e): 2-dehydro-3-deoxy-D-gluconate [extracellular region] => 2-dehydro-3-deoxy-D-gluconate [model boundary]
- Sink needed to allow 5'-deoxyribose to leave system (DM_5drib_c): 5'-deoxyribose [cytoplasm] => 5'-deoxyribose [model boundary]
- Sink needed to allow aminoacetaldehyde to leave system (DM_aacald_c): aminoacetaldehyde [cytoplasm] => aminoacetaldehyde [model boundary]
- Sink needed to allow S-Adenosyl-4-methylthio-2-oxobutanoate to leave system (DM_amob_c): S-Adenosyl-4-methylthio-2-oxobutanoate [cytoplasm] => S-Adenosyl-4-methylthio-2-oxobutanoate [model boundary]
- Silver exchange (EX_ag_e): Ag(+) [extracellular region] => Ag(+) [model boundary]
- Coprogen exchange (EX_cpgn_e): Coprogen [extracellular region] => Coprogen [model boundary]
- Coprogen unloaded (no Fe(III)) exchange (EX_cpgn_un_e): desferricoprogen [extracellular region] => desferricoprogen [model boundary]
- Ferric 2,3-dihydroxybenzoylserine exchange (EX_fe3dhbzs_e): Ferric 2,3-dihydroxybenzoylserine [extracellular region] => Ferric 2,3-dihydroxybenzoylserine [model boundary]
- Fe(III)hydroxamate exchange (EX_fe3hox_e): Fe(III)hydroxamate [extracellular region] => Fe(III)hydroxamate [model boundary]
- Fe(III)hydoxamate, unloaded exchange (EX_fe3hox_un_e): Fe(III)hydoxamate, unloaded [extracellular region] => Fe(III)hydoxamate, unloaded [model boundary]
- Ferrichrome minus Fe(III) exchange (EX_fecrm_un_e): deferrichrome [extracellular region] => deferrichrome [model boundary]
- Fe-enterobactin exchange (EX_feenter_e): Fe-enterobactin [extracellular region] => Fe-enterobactin [model boundary]
- Ferroxamine minus Fe(3) exchange (EX_feoxam_un_e): desferrioxamine B [extracellular region] => desferrioxamine B [model boundary]
- Hepta-acylated core oligosaccharide lipid A (E. coli) exchange (EX_hacolipa_e): hepta-acylated core oligosaccharide lipid A [extracellular region] => hepta-acylated core oligosaccharide lipid A [model boundary]
- Hepta-acylated KDO(2)-lipid (A) exchange (EX_halipa_e): Hepta-acylated KDO(2)-lipid (A) [extracellular region] => Hepta-acylated KDO(2)-lipid (A) [model boundary]
- D-Galacturonate exchange (EX_galur_e): aldehydo-D-galacturonate [extracellular region] => aldehydo-D-galacturonate [model boundary]
- Maltotetraose exchange (EX_maltttr_e): alpha-maltotetraose [extracellular region] => alpha-maltotetraose [model boundary]
- D-Glucuronate 1-phosphate exchange (EX_glcur1p_e): 1-phospho-alpha-D-glucuronate [extracellular region] => 1-phospho-alpha-D-glucuronate [model boundary]
- L-Glutamate exchange (EX_glu__L_e): L-glutamate [extracellular region] => L-glutamate [model boundary]
- (R)-Glycerate exchange (EX_glyc__R_e): (R)-glycerate [extracellular region] => (R)-glycerate [model boundary]
- Glycolate exchange (EX_glyclt_e): glycolate [extracellular region] => glycolate [model boundary]
- Indole exchange (EX_indole_e): indole [extracellular region] => indole [model boundary]
- Lipoate exchange (EX_lipoate_e): (R)-lipoate [extracellular region] => (R)-lipoate [model boundary]
- 2(alpha-D-Mannosyl)-D-glycerate exchange (EX_manglyc_e): (2R)-2-O-(alpha-D-glucopyranosyl)-glycerate [extracellular region] => (2R)-2-O-(alpha-D-glucopyranosyl)-glycerate [model boundary]
- D-Mannose exchange (EX_man_e): D-mannose [extracellular region] => D-mannose [model boundary]
- L-Methionine S-oxide exchange (EX_metsox_S__L_e): L-methionine (S)-S-oxide [extracellular region] => L-methionine (S)-S-oxide [model boundary]
- S-Methyl-L-methionine exchange (EX_mmet_e): S-Methyl-L-methionine [extracellular region] => S-Methyl-L-methionine [model boundary]
- D-Mannitol exchange (EX_mnl_e): D-mannitol [extracellular region] => D-mannitol [model boundary]
- Nitrous oxide exchange (EX_n2o_e): nitrous oxide [extracellular region] => nitrous oxide [model boundary]
- Phosphate exchange (EX_pi_e): phosphate [extracellular region] <=> phosphate [model boundary]
- L-Prolinylglycine exchange (EX_progly_e): L-prolinylglycine [extracellular region] => L-prolinylglycine [model boundary]
- L-Proline exchange (EX_pro__L_e): L-proline [extracellular region] => L-proline [model boundary]
- Quinate exchange (EX_quin_e): L-quinate [extracellular region] => L-quinate [model boundary]
- L-Rhamnose exchange (EX_rmn_e): alpha-L-fucose [extracellular region] => alpha-L-fucose [model boundary]
- Sucrose exchange (EX_sucr_e): sucrose [extracellular region] => sucrose [model boundary]
- Trimethylamine N-oxide exchange (EX_tmao_e): trimethylamine N-oxide [extracellular region] => trimethylamine N-oxide [model boundary]
- Phosphotyrosine exchange (EX_tyrp_e): 4-O-phospho-L-tyrosine [extracellular region] => 4-O-phospho-L-tyrosine [model boundary]
- UDP-N-acetyl-D-galactosamine exchange (EX_udpacgal_e): UDP-N-acetyl-alpha-D-galactosamine [extracellular region] => UDP-N-acetyl-alpha-D-galactosamine [model boundary]
- UDPgalactose exchange (EX_udpgal_e): UDP-alpha-D-galactose [extracellular region] => UDP-alpha-D-galactose [model boundary]
- Urea exchange (EX_urea_e): urea [extracellular region] => urea [model boundary]
- Ferrichrome exchange (EX_fecrm_e): Ferrichrome [extracellular region] => Ferrichrome [model boundary]
- Enterochelin exchange (EX_enter_e): enterobactin [extracellular region] => enterobactin [model boundary]
- Thiamin exchange (EX_thm_e): thiamine [extracellular region] => thiamine [model boundary]
- D-fructose 6-phosphate exchange (EX_f6p_e): beta-D-fructose 6-phosphate [extracellular region] => beta-D-fructose 6-phosphate [model boundary]
- UDPglucose exchange (EX_udpg_e): UDP-alpha-D-glucose [extracellular region] => UDP-alpha-D-glucose [model boundary]
- 2',3'-Cyclic GMP exchange (EX_23cgmp_e): 2',3'-cyclophospho-GMP [extracellular region] => 2',3'-cyclophospho-GMP [model boundary]
- N-Acetylmuramate exchange (EX_acmum_e): N-acetyl-D-muramate [extracellular region] => N-acetyl-D-muramate [model boundary]
- D-Allose exchange (EX_all__D_e): D-allose [extracellular region] => D-allose [model boundary]
- Butanesulfonate exchange (EX_butso3_e): butane-1-sulfonate [extracellular region] => butane-1-sulfonate [model boundary]
- EX ch4 LPAREN e RPAREN (EX_ch4_e): methane [extracellular region] => methane [model boundary]
- DGMP exchange (EX_dgmp_e): dGMP [extracellular region] => dGMP [model boundary]
- (enterobacterial common antigen)x4 core oligosaccharide lipid A exchange (EX_eca4colipa_e): (enterobacterial common antigen)x4 core oligosaccharide lipid A [extracellular region] => (enterobacterial common antigen)x4 core oligosaccharide lipid A [model boundary]
- Phosphoethanolamine KDO(2)-lipid (A) exchange (EX_enlipa_e): Phosphoethanolamine KDO(2)-lipid (A) [extracellular region] => Phosphoethanolamine KDO(2)-lipid (A) [model boundary]
- Exchange of Flavin adenine dinucleotide oxidized (EX_fad_e): FAD [extracellular region] => FAD [model boundary]
- Fumarate exchange (EX_fum_e): fumarate [extracellular region] => fumarate [model boundary]
- Sn-Glycero-3-phosphoethanolamine exchange (EX_g3pe_e): glycerophosphatidylethanolamine [extracellular region] => glycerophosphatidylethanolamine [model boundary]
- Glycerophosphoserine exchange (EX_g3ps_e): sn-glycero-3-phospho-L-serine [extracellular region] => sn-glycero-3-phospho-L-serine [model boundary]
- Cesium ion exchange (EX_cs1_e): Cesium ion [extracellular region] => Cesium ion [model boundary]
- 2,3-Dihydroxypropane-1-sulfonate exchange (EX_dhps_e): 2,3-Dihydroxypropane-1-sulfonate [extracellular region] => 2,3-Dihydroxypropane-1-sulfonate [model boundary]
- D-Xylonate exchange (EX_dxylnt_e): D-xylonate [extracellular region] => D-xylonate [model boundary]
- 4-aminobenzoyl-glutamate exchange (EX_4abzglu_e): 4-aminobenzoyl-glutamate [extracellular region] => 4-aminobenzoyl-glutamate [model boundary]
- Methylphosphonic acid exchange (EX_mepn_e): Methylphosphonic acid [extracellular region] => Methylphosphonic acid [model boundary]
- 1-O-methyl-Beta-D-glucuronate exchange (EX_metglcur_e): 1-O-methyl-Beta-D-glucuronate [extracellular region] => 1-O-methyl-Beta-D-glucuronate [model boundary]
- Sulphoquinovose exchange (EX_sq_e): Sulphoquinovose [extracellular region] => Sulphoquinovose [model boundary]
- 5-Methylthio-D-ribose exchange (EX_5mtr_e): 5-(methylsulfanyl)-D-ribose [extracellular region] => 5-(methylsulfanyl)-D-ribose [model boundary]
- Arbutin exchange (EX_arbt_e): hydroquinone O-beta-D-glucopyranoside [extracellular region] => hydroquinone O-beta-D-glucopyranoside [model boundary]
- Doxorubicin exchange (EX_doxrbcn_e): doxorubicin [extracellular region] => doxorubicin [model boundary]
- L-Fucose exchange (EX_fuc__L_e): alpha-L-fucose [extracellular region] => alpha-L-fucose [model boundary]
- D-Glucosamine 6-phosphate exchange (EX_gam6p_e): alpha-D-glucosamine 6-phosphate [extracellular region] => alpha-D-glucosamine 6-phosphate [model boundary]
- GDP exchange (EX_gdp_e): GDP [extracellular region] => GDP [model boundary]
- D-Glucuronate exchange (EX_glcur_e): D-glucuronate [extracellular region] => D-glucuronate [model boundary]
- GMP exchange (EX_gmp_e): GMP [extracellular region] => GMP [model boundary]
- Guanosine exchange (EX_gsn_e): guanosine [extracellular region] => guanosine [model boundary]
- GTP exchange (EX_gtp_e): GTP [extracellular region] => GTP [model boundary]
- IMP exchange (EX_imp_e): IMP [extracellular region] => IMP [model boundary]
- Myo-Inositol exchange (EX_inost_e): myo-inositol [extracellular region] => myo-inositol [model boundary]
- Inosine exchange (EX_ins_e): inosine [extracellular region] => inosine [model boundary]
- Lactose exchange (EX_lcts_e): lactose [extracellular region] => lactose [model boundary]
